Lipoprotein biosynthesis (N-acyl transfer) in Amycolatopsis xylanica

Class: Protein modification. Proteins placed by automatic annotation (unreviewed entries).

Member: apolipoprotein N-acyltransferase (EC 2.3.1.269). Genes: lnt (SAMN05421504_1011186, A0A1H2VD20)
  N-terminal S-1,2-diacyl-sn-glyceryl-L-cysteinyl-[lipoprotein] + a glycerophospholipid = N-acyl-S-1,2-diacyl-sn-glyceryl-L-cysteinyl-[lipoprotein] + a 2-acyl-sn-glycero-3-phospholipid + H(+) [RHEA:48228]
